16S rRNA modification in Halocatena salina AD-1

Genome GCF_023115355.1 (Euryarchaeota); 6 of 16 orthologous groups present.

- RsmA, 16S rRNA A1518 and A1519 N6-dimethyltransferase RsmA/KsgA/DIM1 (COG0030; EC 2.1.1.182): MW046_RS01475 (WP_247993801.1, 289 aa)
- RsmB, 16S rRNA C967 or C1407 C5-methylase, RsmB/RsmF family (COG0144; EC 2.1.1.176): MW046_RS05945 (WP_247994641.1, 301 aa)
- Nop10, rRNA maturation protein Nop10 (COG2260): MW046_RS04050 (WP_247994289.1, 1649 aa), MW046_RS04850 (WP_247994436.1, 60 aa)
- Tsr3, rRNA processing protein Tsr3, pseudoU aminocarboxypropyltransferase (COG2042; EC 2.5.1.-): MW046_RS03470 (WP_247994179.1, 166 aa)
- GAR1, rRNA processing protein Gar1 (COG3277): MW046_RS02725 (WP_247994798.1, 77 aa)
- RlmE, 16S rRNA U1369 methylase RlmE/FtsJ (COG0293): MW046_RS01940 (WP_247993889.1, 258 aa)
Not found in this genome: RsmC (COG2813), RsmD (COG0742), RsmE (COG1385), RsmG (COG0357), RmsH (COG0275), RsmI (COG0313), RimM (COG0806), RsuA (COG1187), IMP4 (COG2136), YbeY (COG0319)
